Isopentenyl diphosphate biosynthesis via mevalonate pathway in Streptococcus vicugnae

Class: Isoprenoid biosynthesis. Proteins placed by automatic annotation (unreviewed entries).

Other members. Genes: mvk (E0E04_04040, A0A4R5G6L1)
